RNA degradation - Nannocystis punicea
KEGG pathway nann03018
Organism: Nannocystis punicea (Prokaryotes > Bacteria > Myxococcota > Nannocystis)
Derived from the reference map by orthology, which does not show that the pathway is active here.
Class: Genetic Information Processing > Folding, sorting and degradation

## Genes
- eno (O0S08_02085): phosphopyruvate hydratase [K01689; EC 4.2.1.11]
- pnp (O0S08_15975): polyribonucleotide nucleotidyltransferase [K00962; EC 2.7.7.8]
- O0S08_45955: DEAD/DEAH box helicase [K11927; EC 5.6.2.7]
- O0S08_10035: DEAD/DEAH box helicase [K05592; EC 5.6.2.7]
- dnaK (O0S08_15305): molecular chaperone DnaK [K04043]
- dnaK (O0S08_20440): molecular chaperone DnaK [K04043]
- dnaK (O0S08_20530): molecular chaperone DnaK [K04043]
- groL (O0S08_38615): chaperonin GroEL [K04077; EC 5.6.1.7]
- ppk1 (O0S08_47110): polyphosphate kinase 1 [K00937; EC 2.7.4.1]
